Organism: Faunimonas pinastri. Proteins placed by automatic annotation (unreviewed entries).

Sub-pathway: GMP from guanine
Step 1 of 1: hypoxanthine phosphoribosyltransferase (EC 2.4.2.8); xanthine phosphoribosyltransferase (EC 2.4.2.22). Genes: gpt (SAMN05216548_102310, A0A1H9D2E6)
  GMP + diphosphate = guanine + 5-phospho-alpha-D-ribose 1-diphosphate [RHEA:25424]
  IMP + diphosphate = hypoxanthine + 5-phospho-alpha-D-ribose 1-diphosphate [RHEA:17973]
  XMP + diphosphate = xanthine + 5-phospho-alpha-D-ribose 1-diphosphate [RHEA:10800]

Pathway: GMP biosynthesis via salvage pathway (purine metabolism) in Faunimonas pinastri.
